# 29908.t000013 targets

Organism: Ricinus communis
Source: PlantRegMap
Method: promoter scan with the factor's binding motif, no further support

Genes with the motif in their promoter (158):
30072.t000041, 30189.t000034, 29726.t000137, 30189.t000043, 29804.t000073, 41674.t000001, 28998.t000002, 30099.t000112, 27540.t000001, 29579.t000002, 29629.t000010, 51563.t000001, 30821.t000001, 29632.t000005, 35328.t000002, 30147.t000742, 27384.t000003, 29848.t000084, 29623.t000005, 30136.t000007, 37576.t000001, 29932.t000010, 29677.t000008, 30169.t000082, 30170.t000405,
30005.t000018, 29950.t000004, 30128.t000195, 30170.t000184, 48625.t000001, 30190.t000233, 30190.t000080, 29827.t000068, 29976.t000014, 29629.t000023, 33365.t000001, 35700.t000001, 30170.t000692, 31127.t000002, 30912.t000002, 30801.t000001, 29948.t000025, 30128.t000288, 45030.t000001, 30724.t000002, 29607.t000012, 30010.t000006, 30054.t000014, 31200.t000001, 29584.t000001,
29236.t000002, 29912.t000037, 29908.t000158, 31618.t000003, 30086.t000010, 28633.t000002, 30152.t000010, 33451.t000003, 30186.t000022, 30140.t000002, 31520.t000001, 33128.t000001, 30170.t000742, 28659.t000003, 52783.t000002, 35819.t000003, 30935.t000002, 30128.t000330, 30128.t000366, 29771.t000001, 29100.t000006, 27635.t000005, 33353.t000001, 28011.t000005, 30190.t000304,
56629.t000001, 29766.t000001, 29929.t000051, 28201.t000001, 33369.t000002, 30138.t000088, 55978.t000002, 28506.t000003, 37478.t000001, 29797.t000010, 30170.t000139, 29100.t000008, 27426.t000001, 30147.t000132, 49196.t000001, 30193.t000006, 33794.t000002, 29579.t000010, 29726.t000196, 27939.t000001, 36412.t000001, 30078.t000135, 29801.t000103, 30147.t000093, 27490.t000003,
30148.t000090, 30138.t000087, 27635.t000006, 39921.t000001, 30039.t000006, 45147.t000001, 29970.t000024, 51852.t000002, 36138.t000001, 29767.t000001, 30174.t000521, 30137.t000003, 29801.t000021, 29739.t000051, 29680.t000052, 29138.t000003, 30221.t000021, 35088.t000001, 32013.t000001, 27789.t000003, 30190.t000248, 52898.t000002, 30068.t000039, 28752.t000020, 27630.t000001,
30128.t000325, 42364.t000001, 29844.t000134, 29827.t000022, 34902.t000001, 30024.t000024, 27762.t000001, 32388.t000002, 29579.t000009, 31630.t000001, 33821.t000002, 29908.t000260, 27964.t000013, 29631.t000014, 27490.t000001, 28851.t000002, 29823.t000014, 35088.t000002, 60351.t000001, 51852.t000001, 29738.t000032, 29888.t000009, 29648.t000041, 29726.t000169, 51338.t000001,
29830.t000059, 30073.t000026, 27409.t000001, 29673.t000025, 29908.t000225, 30193.t000010, 29912.t000290, 30072.t000042
